A KEGG organism pathway
Organism: Zootoca vivipara (common lizard) (Eukaryotes > Animals > Reptiles > Squamata)
Derived from the reference map by orthology, which does not show that the pathway is active here.

Genes
  TYRO3 (118083405): tyrosine-protein kinase receptor TYRO3 isoform X1 [K05116; EC 2.7.10.1]
  LOC118077881 (118077881): hepatic lectin-like isoform X1 [K06563]
  LOC118078531 (118078531): hepatic lectin-like [K06563]
  118086018: prohibitin-like [K17080]
  PHB1 (118095839): prohibitin [K17080]
  MXRA8 (118087221): matrix remodeling-associated protein 8 [K24402]

The pathway described above: Virion - Flavivirus and Alphavirus - Zootoca vivipara (common lizard)
KEGG pathway zvi03264
Class: Genetic Information Processing > Information processing in viruses
